Lipoprotein biosynthesis (diacylglyceryl transfer) in Vibrio alginolyticus NBRC 15630 = ATCC 17749

Class: Protein modification. Proteins placed by automatic annotation (unreviewed entries).

Member: phosphatidylglycerol--prolipoprotein diacylglyceryl transferase (EC 2.5.1.145). Genes: lgt (N646_2676, A0A2I3CEQ4)
  L-cysteinyl-[prolipoprotein] + a 1,2-diacyl-sn-glycero-3-phospho-(1'-sn-glycerol) = an S-1,2-diacyl-sn-glyceryl-L-cysteinyl-[prolipoprotein] + sn-glycerol 1-phosphate + H(+) [RHEA:56712]
